Protoporphyrin-IX biosynthesis in Drosophila albomicans

Class: Porphyrin-containing compound metabolism. Proteins placed by automatic annotation (unreviewed entries).

Sub-pathway: 5-aminolevulinate from glycine
Step 1 of 1: 5-aminolevulinate synthase (EC 2.3.1.37). Genes: LOC117569272 (A0A6P8YG07)
  succinyl-CoA + glycine + H(+) = 5-aminolevulinate + CO2 + CoA [RHEA:12921]

Sub-pathway: coproporphyrinogen-III from 5-aminolevulinate
Step 1 of 4: porphobilinogen synthase (EC 4.2.1.24). Genes: LOC117567859 (A0A6P8Y5X2)
  2 5-aminolevulinate = porphobilinogen + 2 H2O + H(+) [RHEA:24064]
Step 3 of 4: uroporphyrinogen-III synthase (EC 4.2.1.75). Genes: LOC117577757 (A0A6P8XYF5)
  hydroxymethylbilane = uroporphyrinogen III + H2O [RHEA:18965]
Step 4 of 4: uroporphyrinogen decarboxylase (EC 4.1.1.37). Genes: LOC117570150 (A0A6P8WUY2)
  uroporphyrinogen III + 4 H(+) = coproporphyrinogen III + 4 CO2 [RHEA:19865]

Sub-pathway: protoporphyrin-IX from protoporphyrinogen-IX
Step 1 of 1: protoporphyrinogen oxidase (EC 1.3.3.4). Genes: LOC117574301 (A0A6P8XM18)
  protoporphyrinogen IX + 3 O2 = protoporphyrin IX + 3 H2O2 [RHEA:25576]

Not placed at a step:
Other members. Genes: LOC117565041 (A0A6P8W8S9), LOC117572613 (A0A6P8XJB1)
